EMBL GEMs Intrasporangium calvum DSM 43043: Glycine, serine, alanine, and threonine metabolism
Organism: Intrasporangium calvum DSM 43043
3 reactions and 3 genes.
The model file names no subsystems; reactions are grouped by the subsystem or pathway that their identifiers have in BiGG, VMH, KEGG or MetaCyc, so a group may be only a fragment of its pathway.

- L-2-Amino-3-oxobutanoate + CoA -> Acetyl-CoA + Glycine in the cytosol. Glycine C acetyltransferase  irreversible (EC 2.3.1.37), encoded by WP_013494159.1.
- L-Homoserine + NAD+ <-> L-Aspartate 4-semialdehyde + H+ + NADH in the cytosol. HSDx (EC 1.1.1.3), encoded by WP_013493274.1.
- L-Threonine -> Acetaldehyde + Glycine in the cytosol. Threonine aldolase (EC 4.1.2.5), encoded by WP_013493264.1.

Genes: WP_013494159.1, WP_013493274.1, WP_013493264.1